Caffeine metabolism - Trematomus bernacchii (emerald rockcod)
KEGG pathway tben00232
Organism: Trematomus bernacchii (emerald rockcod) (Eukaryotes > Animals > Fishes > other Teleostei)
Projected from a reference pathway through KEGG orthologs, so not all of it need apply to this organism.
Class: Metabolism > Biosynthesis of other secondary metabolites

Reactions
* 1-Methylxanthine => 1-Methyluric acid. 1-Methylxanthine + H2O + Oxygen <=> 1-Methyluric acid + Hydrogen peroxide (R07942, EC 1.17.3.2). Catalysed by xanthine dehydrogenase/oxidase: 117475733.
* 1,3,7-Trimethyluric acid => 3,6,8-Trimethylallantoin. 1,3,7-Trimethyluric acid + Oxygen + 2 H2O <=> 3,6,8-Trimethylallantoin + CO2 + Hydrogen peroxide (R07981, EC 1.7.3.3). Catalysed by urate oxidase: uox (117495555).
* 1,7-Dimethylxanthine <=> 5-Acetylamino-6-formylamino-3-methyluracil (R07940, EC 2.3.1.5). Catalysed by arylamine N-acetyltransferase: 117496663, 117496691, 117496694, 117496705.
* 1,7-Dimethylxanthine => 1,7-Dimethyluric acid. 1,7-Dimethylxanthine + Oxygen + H2O <=> 1,7-Dimethyluric acid + Hydrogen peroxide (R07977, EC 1.17.3.2). Catalysed by xanthine dehydrogenase/oxidase: 117475733.
* Theobromine => 3,7-Dimethyluric acid. Theobromine + H2O + Oxygen <=> 3,7-Dimethyluric acid + Hydrogen peroxide (R07978, EC 1.17.3.2). Catalysed by xanthine dehydrogenase/oxidase: 117475733.
* 7-Methylxanthine => 7-Methyluric acid. 7-Methylxanthine + Oxygen + H2O <=> 7-Methyluric acid + Hydrogen peroxide (R07979, EC 1.17.3.2). Catalysed by xanthine dehydrogenase/oxidase: 117475733.
